MapMan bin: RNA processing
Species: Brassica rapa
Database: MapMan bin assignment (PLAZA 5.0)
Identifier: 16
Child terms with annotated genes: RNA processing > RNA 5'-end capping (9); RNA processing > messenger ribonucleoparticle (mRNP) export (39); RNA processing > organelle machinery (196); RNA processing > pre-mRNA splicing (240); RNA processing > RNA 3'-end processing (52); RNA processing > RNA surveillance (90); RNA processing > RNA modification (130); RNA processing > ribonuclease activities (20); RNA processing > RNA chaperone activities (13); RNA processing > mRNA sequestration (50); RNA processing > mRNA silencing (35)

RNA processing > RNA 5'-end capping (9):
BraA01t03518Z, BraA03t09427Z, BraA03t13632Z, BraA05t21698Z, BraA05t22761Z, BraA06t26704Z, BraA06t27608Z, BraA07t29088Z, BraA09t39990Z

RNA processing > messenger ribonucleoparticle (mRNP) export (39):
- BraA01t00176Z
- BraA01t01460Z
- BraA01t01586Z
- BraA01t02330Z
- BraA01t03912Z
- BraA02t04729Z
- BraA02t05004Z
- BraA02t05070Z
- BraA02t05071Z
- BraA02t05834Z
- BraA02t07390Z
- BraA02t08284Z
- BraA03t09462Z
- BraA03t10518Z
- BraA03t12638Z
- BraA04t16332Z
- BraA04t16756Z
- BraA04t18452Z
- BraA05t19671Z
- BraA05t22223Z
- BraA05t22893Z
- BraA06t27686Z
- BraA07t27910Z
- BraA07t27924Z
- BraA07t29825Z
- BraA07t29892Z
- BraA07t30898Z
- BraA07t30959Z
- BraA08t32112Z
- BraA08t34620Z
- BraA09t41684Z
- BraA10t42942Z
- BraA10t43436Z
- BraA10t43798Z
- BraA10t44709Z
- BraA10t44710Z
- BraA10t45331Z
- BraA10t45344Z
- BraSC90t46693Z

RNA processing > organelle machinery (196):
BraA02t09267Z BraA10t45251Z BraA03t13058Z BraA09t37542Z BraA01t00560Z BraA04t18183Z BraA03t10749Z BraA06t24335Z BraA08t33027Z BraA10t44732Z BraA03t09722Z BraA09t40957Z BraA10t44228Z BraA03t14025Z BraA02t08484Z BraA06t24006Z BraA05t20582Z BraA02t08900Z BraA08t32667Z BraA07t31271Z BraA01t01543Z BraA01t04414Z BraA06t26795Z BraA05t23017Z BraA06t27414Z
BraA06t26797Z BraA02t08343Z BraA05t22202Z BraA04t16402Z BraA07t30751Z BraA05t19362Z BraA10t44358Z BraA03t14219Z BraSC141t45621Z BraA10t43097Z BraA03t12507Z BraA09t35880Z BraA09t37285Z BraA07t30655Z BraA03t10172Z BraA09t40961Z BraA05t20008Z BraA07t27858Z BraA03t13985Z BraA06t27565Z BraA04t18322Z BraA02t06063Z BraA03t13531Z BraA03t10002Z BraA09t36220Z
BraA09t40111Z BraA09t41272Z BraA01t01207Z BraA09t39172Z BraSC77t46661Z BraA05t20565Z BraA09t41898Z BraA05t20473Z BraA06t23970Z BraA04t18077Z BraA09t36369Z BraA05t22261Z BraA02t06590Z BraA01t01124Z BraA03t13780Z BraA03t13687Z BraA05t19508Z BraA04t18189Z BraA01t00690Z BraA02t06193Z BraA01t01611Z BraA06t25706Z BraA05t23104Z BraA08t33830Z BraA03t15066Z
BraA03t12791Z BraA08t32674Z BraA06t25155Z BraA10t44814Z BraA01t02232Z BraA07t31219Z BraA10t44130Z BraSC25t45889Z BraA10t44556Z BraA03t13795Z BraA06t27453Z BraA07t31426Z BraA03t12669Z BraA01t04014Z BraA09t35696Z BraA09t40483Z BraA08t34088Z BraA09t37128Z BraA10t42794Z BraA06t23721Z BraA07t31551Z BraA06t25957Z BraA01t02412Z BraA06t27194Z BraA06t24935Z
BraA07t29846Z BraA03t14622Z BraA07t29667Z BraA05t22582Z BraA05t19403Z BraA03t10071Z BraA05t21519Z BraA05t22252Z BraA01t00559Z BraA05t22722Z BraA07t31598Z BraA03t09735Z BraA09t39104Z BraA05t23195Z BraA10t45368Z BraA08t35534Z BraA06t24695Z BraA01t03978Z BraA03t11168Z BraA04t15745Z BraA01t02415Z BraA05t19835Z BraA01t02031Z BraA05t22012Z BraA08t32149Z
BraA02t05313Z BraA05t22092Z BraA03t14300Z BraA06t26237Z BraA07t31560Z BraA05t21486Z BraA05t22473Z BraA01t03937Z BraA03t13635Z BraA06t23821Z BraA03t15643Z BraA07t28469Z BraA05t21544Z BraA06t23817Z BraA08t35181Z BraA07t31578Z BraA09t40583Z BraA04t17590Z BraA07t31846Z BraA05t21902Z BraA07t28338Z BraA09t35752Z BraA04t18441Z BraA06t26606Z BraA09t39618Z
BraA02t06420Z BraA01t02519Z BraA01t00139Z BraA05t21665Z BraA08t32327Z BraA06t24505Z BraA09t37521Z BraA02t06968Z BraA03t11297Z BraA06t23641Z BraA07t31352Z BraA05t23112Z BraA05t20827Z BraA01t03408Z BraSC151t45687Z BraSC143t45676Z BraA02t09251Z BraA10t43394Z BraA05t20153Z BraA05t21443Z BraA09t40767Z BraA10t45024Z BraA07t28341Z BraA06t26217Z BraA02t08556Z
BraA05t22375Z BraA05t19990Z BraA07t28289Z BraA03t13111Z BraA08t34261Z BraA08t33235Z BraA08t34640Z BraA10t43283Z BraA10t44468Z BraA03t15669Z BraA06t24574Z BraA08t35263Z BraA10t42760Z BraA01t01023Z BraA06t23875Z BraA06t27616Z BraA05t20876Z BraA06t27031Z BraA07t29466Z BraA05t20874Z BraA06t24328Z

RNA processing > pre-mRNA splicing (240):
BraA08t35636Z, BraA08t34191Z, BraA09t39586Z, BraA03t10911Z, BraA01t02385Z, BraA01t02893Z, BraA01t04047Z, BraA08t35316Z, BraA04t18067Z, BraA02t07500Z, BraA05t19033Z, BraA06t24824Z, BraA03t09470Z, BraA09t41327Z, BraA09t40114Z, BraA02t07126Z, BraA02t08811Z, BraA05t19698Z, BraA02t05143Z, BraA02t05635Z, BraA08t32130Z, BraA04t17138Z, BraA04t16461Z, BraA09t38093Z, BraA04t15926Z,
BraA10t43948Z, BraA10t44897Z, BraA09t36102Z, BraA05t22667Z, BraA07t28219Z, BraA05t20162Z, BraA06t26841Z, BraA10t42998Z, BraA10t44628Z, BraA05t22577Z, BraA03t09715Z, BraA01t03826Z, BraA08t34564Z, BraA08t34396Z, BraA06t27160Z, BraA01t03699Z, BraA04t17913Z, BraA05t22724Z, BraA03t15094Z, BraA01t03301Z, BraA07t31507Z, BraA09t40843Z, BraA05t21811Z, BraA03t10956Z, BraA01t02981Z,
BraA08t35617Z, BraA03t12714Z, BraA06t24833Z, BraA03t14046Z, BraA09t37610Z, BraA05t21994Z, BraA02t08326Z, BraA07t29260Z, BraA07t28708Z, BraA01t01629Z, BraA08t33710Z, BraA03t15020Z, BraA05t20438Z, BraA05t19706Z, BraA02t07133Z, BraA01t03996Z, BraA06t27223Z, BraA06t26506Z, BraA10t42967Z, BraA10t42461Z, BraA08t35110Z, BraA10t42523Z, BraA09t37342Z, BraA07t31719Z, BraA03t12259Z,
BraA05t22944Z, BraA03t12726Z, BraA02t05924Z, BraA08t33895Z, BraA05t21837Z, BraA08t34674Z, BraA06t23807Z, BraA04t18097Z, BraA07t31770Z, BraA01t01316Z, BraA06t24801Z, BraA05t23176Z, BraA02t04944Z, BraA08t32148Z, BraA05t21923Z, BraA07t29849Z, BraA05t23062Z, BraA06t26038Z, BraA06t23854Z, BraA06t25763Z, BraA09t39482Z, BraA06t27195Z, BraA03t10371Z, BraA01t02979Z, BraA04t16158Z,
BraA08t34061Z, BraA04t17812Z, BraA05t21429Z, BraA08t35348Z, BraA03t10825Z, BraA03t09739Z, BraA01t01239Z, BraA09t36627Z, BraA06t24307Z, BraA09t41433Z, BraA09t40926Z, BraA02t04872Z, BraA02t06391Z, BraA01t01116Z, BraA09t40641Z, BraA01t00209Z, BraA03t09881Z, BraA01t01193Z, BraA05t22537Z, BraA03t15019Z, BraA10t44866Z, BraA08t35347Z, BraA05t22791Z, BraA07t30920Z, BraA09t35891Z,
BraA08t35515Z, BraA02t08388Z, BraA05t19299Z, BraA08t33504Z, BraA01t03520Z, BraA04t17800Z, BraA06t24699Z, BraA09t36508Z, BraA04t18624Z, BraA06t23855Z, BraA07t28953Z, BraA01t04192Z, BraA09t36841Z, BraA03t09621Z, BraA09t38247Z, BraA05t21310Z, BraA07t29777Z, BraA01t01319Z, BraA01t01156Z, BraA09t36277Z, BraA07t30128Z, BraA03t11148Z, BraA08t33849Z, BraA06t23244Z, BraA07t30470Z,
BraA03t13008Z, BraA08t33486Z, BraA06t27241Z, BraA01t02270Z, BraA01t04372Z, BraA07t29275Z, BraA03t11631Z, BraA09t37388Z, BraA02t05383Z, BraA04t17136Z, BraA09t36180Z, BraA03t10301Z, BraA09t35840Z, BraA10t44254Z, BraA04t17496Z, BraA10t43563Z, BraA02t06099Z, BraA06t24765Z, BraA07t31796Z, BraA07t30514Z, BraA07t31776Z, BraA03t10881Z, BraA09t35919Z, BraA10t42511Z, BraA08t34545Z,
BraA05t20649Z, BraA07t29554Z, BraA03t14323Z, BraA09t36210Z, BraA09t36839Z, BraA09t40880Z, BraA10t43150Z, BraA03t11805Z, BraA05t19159Z, BraA03t12527Z, BraA06t26241Z, BraA08t35476Z, BraA05t19119Z, BraA09t36463Z, BraA04t15770Z, BraA09t38699Z, BraA10t42834Z, BraA03t10158Z, BraA09t40438Z, BraA01t03094Z, BraA04t17440Z, BraA09t41014Z, BraA06t23941Z, BraA07t28012Z, BraA03t10913Z,
BraA09t39122Z, BraA07t30124Z, BraA03t11303Z, BraA05t21363Z, BraA02t09087Z, BraA02t09242Z, BraA10t42562Z, BraA06t27460Z, BraA09t39313Z, BraA02t07460Z, BraA03t15138Z, BraA10t44886Z, BraA06t26659Z, BraA03t15126Z, BraA03t12222Z, BraA08t33808Z, BraA09t38687Z, BraA08t35610Z, BraA08t33566Z, BraA07t27987Z, BraA01t04181Z, BraA03t09720Z, BraA02t07535Z, BraA06t24251Z, BraA06t23800Z,
BraA02t08759Z, BraA05t22727Z, BraA08t35589Z, BraA08t33472Z, BraA03t12240Z, BraA05t22346Z, BraA06t24915Z, BraA09t41876Z, BraA03t12172Z, BraA04t18425Z, BraA03t14414Z, BraA05t20271Z, BraA05t19386Z, BraA01t01989Z, BraA05t19227Z

RNA processing > RNA 3'-end processing (52):
BraA07t31519Z, BraA07t30604Z, BraA02t04689Z, BraA02t09305Z, BraA07t30605Z, BraSC35t46001Z, BraA09t41384Z, BraA02t06786Z, BraA04t18288Z, BraA01t03112Z, BraA06t27327Z, BraA03t09938Z, BraA02t06282Z, BraA07t28782Z, BraA07t30694Z, BraA09t39354Z, BraA04t17197Z, BraA02t05170Z, BraA07t30971Z, BraA02t06312Z, BraA03t11180Z, BraA01t00517Z, BraA05t22910Z, BraA06t24051Z, BraA03t14679Z,
BraA01t01636Z, BraA08t35006Z, BraA08t34571Z, BraA01t00782Z, BraA06t26396Z, BraA03t10557Z, BraA08t34991Z, BraA09t37907Z, BraA10t43392Z, BraA03t12552Z, BraA04t17587Z, BraA08t34059Z, BraA10t43616Z, BraA06t26140Z, BraA08t34399Z, BraA01t01923Z, BraA05t22799Z, BraA01t01128Z, BraA05t19889Z, BraA07t31516Z, BraA09t38170Z, BraA05t22868Z, BraA02t06021Z, BraA03t10922Z, BraA03t13789Z,
BraA03t10691Z, BraA02t08246Z

RNA processing > RNA surveillance (90):
- BraA01t00781Z
- BraA01t00912Z
- BraA01t01817Z
- BraA01t02171Z
- BraA01t02832Z
- BraA01t03025Z
- BraA01t03411Z
- BraA01t04366Z
- BraA02t05040Z
- BraA02t05622Z
- BraA02t05646Z
- BraA02t05774Z
- BraA02t06470Z
- BraA02t07046Z
- BraA02t07171Z
- BraA02t07409Z
- BraA03t09807Z
- BraA03t10195Z
- BraA03t10376Z
- BraA03t10447Z
- BraA03t10467Z
- BraA03t12381Z
- BraA03t14147Z
- BraA04t15980Z
- BraA04t16990Z
- BraA04t16991Z
- BraA04t16993Z
- BraA04t16996Z
- BraA04t16997Z
- BraA04t16999Z
- BraA04t17728Z
- BraA04t18006Z
- BraA04t18867Z
- BraA05t20260Z
- BraA05t20551Z
- BraA05t21523Z
- BraA05t22432Z
- BraA05t22433Z
- BraA05t22720Z
- BraA05t22780Z
- BraA06t23699Z
- BraA06t23748Z
- BraA06t24422Z
- BraA06t25139Z
- BraA06t25187Z
- BraA06t25220Z
- BraA06t25300Z
- BraA06t27018Z
- BraA07t29046Z
- BraA07t29615Z
- BraA07t29680Z
- BraA07t29805Z
- BraA07t30063Z
- BraA07t30065Z
- BraA07t30153Z
- BraA07t30183Z
- BraA07t30204Z
- BraA07t30934Z
- BraA07t31654Z
- BraA07t31758Z
- BraA07t31931Z
- BraA08t33074Z
- BraA08t33790Z
- BraA08t34659Z
- BraA08t34823Z
- BraA08t35433Z
- BraA08t35450Z
- BraA09t35680Z
- BraA09t35723Z
- BraA09t36782Z
- BraA09t37397Z
- BraA09t37424Z
- BraA09t37567Z
- BraA09t37693Z
- BraA09t38444Z
- BraA09t40556Z
- BraA09t40705Z
- BraA09t40756Z
- BraA09t40791Z
- BraA09t41938Z
- BraA09t42277Z
- BraA10t42293Z
- BraA10t42464Z
- BraA10t43208Z
- BraA10t43381Z
- BraA10t43935Z
- BraA10t43969Z
- BraA10t44192Z
- BraA10t44533Z
- BraSC56t46398Z

RNA processing > RNA modification (130):
- BraA01t00017Z
- BraA01t00090Z
- BraA01t00193Z
- BraA01t00251Z
- BraA01t00910Z
- BraA01t01340Z
- BraA01t01801Z
- BraA01t02414Z
- BraA01t04053Z
- BraA01t04081Z
- BraA01t04548Z
- BraA02t05861Z
- BraA02t06050Z
- BraA02t06310Z
- BraA02t07274Z
- BraA02t07391Z
- BraA02t08345Z
- BraA02t08465Z
- BraA03t09898Z
- BraA03t10061Z
- BraA03t10549Z
- BraA03t10832Z
- BraA03t10833Z
- BraA03t10836Z
- BraA03t10838Z
- BraA03t10841Z
- BraA03t10919Z
- BraA03t11042Z
- BraA03t11736Z
- BraA03t11740Z
- BraA03t12325Z
- BraA03t12559Z
- BraA03t12600Z
- BraA03t12678Z
- BraA03t12974Z
- BraA03t13977Z
- BraA03t15367Z
- BraA03t15723Z
- BraA04t16609Z
- BraA04t17321Z
- BraA04t17606Z
- BraA04t18860Z
- BraA05t19001Z
- BraA05t19423Z
- BraA05t19495Z
- BraA05t20051Z
- BraA05t20080Z
- BraA05t20324Z
- BraA05t21564Z
- BraA05t21622Z
- BraA05t21856Z
- BraA05t22414Z
- BraA05t22449Z
- BraA05t23081Z
- BraA06t23612Z
- BraA06t23672Z
- BraA06t23859Z
- BraA06t23861Z
- BraA06t24401Z
- BraA06t24749Z
- BraA06t24751Z
- BraA06t24896Z
- BraA06t26486Z
- BraA06t26586Z
- BraA06t26858Z
- BraA06t26946Z
- BraA06t27120Z
- BraA06t27220Z
- BraA06t27358Z
- BraA07t28094Z
- BraA07t29085Z
- BraA07t29204Z
- BraA07t29307Z
- BraA07t29400Z
- BraA07t29607Z
- BraA07t29885Z
- BraA07t30365Z
- BraA07t30367Z
- BraA07t30715Z
- BraA07t30897Z
- BraA07t31319Z
- BraA07t31389Z
- BraA07t31686Z
- BraA07t31697Z
- BraA07t31703Z
- BraA07t31861Z
- BraA07t31916Z
- BraA07t31943Z
- BraA07t31946Z
- BraA08t32346Z
- BraA08t32523Z
- BraA08t32534Z
- BraA08t32817Z
- BraA08t32967Z
- BraA08t33984Z
- BraA08t34549Z
- BraA08t35125Z
- BraA08t35308Z
- BraA08t35646Z
- BraA09t35800Z
- BraA09t35875Z
- BraA09t36596Z
- BraA09t37691Z
- BraA09t37921Z
- BraA09t38171Z
- BraA09t38412Z
- BraA09t38457Z
- BraA09t38506Z
- BraA09t39727Z
- BraA09t40179Z
- BraA09t40362Z
- BraA09t40524Z
- BraA09t41152Z
- BraA09t41598Z
- BraA09t41599Z
- BraA09t41600Z
- BraA09t42171Z
- BraA10t42305Z
- BraA10t42449Z
- BraA10t43137Z
- BraA10t43335Z
- BraA10t43855Z
- BraA10t44389Z
- BraA10t44467Z
- BraA10t44473Z
- BraA10t44605Z
- BraA10t45393Z
- BraA10t45399Z
- BraSC141t45620Z
- BraSC56t46387Z

RNA processing > ribonuclease activities (20):
BraA01t01268Z BraA02t05750Z BraA02t06990Z BraA02t07071Z BraA03t12329Z BraA03t12682Z BraA03t13567Z BraA04t16490Z BraA04t17088Z BraA05t19352Z BraA05t20240Z BraA05t22151Z BraA06t23416Z BraA06t24737Z BraA07t28237Z BraA07t29319Z BraA07t30503Z BraA08t34881Z BraA10t42580Z BraA10t43800Z

RNA processing > RNA chaperone activities (13):
- BraA07t30283Z
- BraA01t03248Z
- BraA09t41242Z
- BraA08t34583Z
- BraA08t33746Z
- BraA04t17216Z
- BraA03t09534Z
- BraA10t44716Z
- BraA07t28969Z
- BraA07t28102Z
- BraA01t00256Z
- BraA01t00530Z
- BraA03t15468Z

RNA processing > mRNA sequestration (50):
- BraA07t30795Z
- BraA05t20964Z
- BraA10t44593Z
- BraA02t04914Z
- BraA07t31144Z
- BraA03t14770Z
- BraA06t24169Z
- BraA03t11562Z
- BraA06t23271Z
- BraA05t19595Z
- BraA08t35621Z
- BraA10t43669Z
- BraA09t40348Z
- BraA09t37676Z
- BraA07t27890Z
- BraA10t44970Z
- BraA01t03619Z
- BraA09t41785Z
- BraA06t27606Z
- BraA08t34016Z
- BraA02t05135Z
- BraA07t30796Z
- BraA06t25787Z
- BraA06t27628Z
- BraA02t09078Z
- BraA03t10263Z
- BraA03t14941Z
- BraA03t09676Z
- BraA10t45355Z
- BraA10t42500Z
- BraA06t26816Z
- BraA05t21888Z
- BraA08t32390Z
- BraA02t06636Z
- BraA04t18648Z
- BraA10t44104Z
- BraA10t42903Z
- BraA03t13792Z
- BraA08t32176Z
- BraA09t37595Z
- BraA10t42902Z
- BraA06t23563Z
- BraA10t43318Z
- BraA09t41413Z
- BraA01t01771Z
- BraA09t37698Z
- BraA03t13263Z
- BraA07t28507Z
- BraA03t11484Z
- BraA09t36367Z

RNA processing > mRNA silencing (35):
- BraA05t21010Z
- BraA03t13769Z
- BraA08t33283Z
- BraA09t39792Z
- BraA01t01176Z
- BraA10t42690Z
- BraA06t27637Z
- BraA07t29398Z
- BraA04t17633Z
- BraA04t16352Z
- BraA10t42365Z
- BraA05t19881Z
- BraA09t40074Z
- BraA06t23849Z
- BraA08t32502Z
- BraA01t02340Z
- BraA07t28294Z
- BraA10t44037Z
- BraA02t07324Z
- BraA01t01178Z
- BraA03t13498Z
- BraA01t02383Z
- BraA06t26690Z
- BraA04t18478Z
- BraA07t29394Z
- BraA01t04501Z
- BraA03t13333Z
- BraA04t18854Z
- BraA01t01177Z
- BraA05t21625Z
- BraA07t29824Z
- BraA07t28584Z
- BraA09t36355Z
- BraA07t29518Z
- BraA08t35352Z
